A KEGG organism pathway
Organism: Nitratireductor mangrovi (Prokaryotes > Bacteria > Alphaproteobacteria > Nitratireductor)
The steps and any description are KEGG's general ones. This genome's genes are matched to them by orthology.

## Reactions
- sn-Glycerol 3-phosphate => 1-Acyl-sn-glycerol 3-phosphate. sn-Glycerol 3-phosphate + Acyl-CoA <=> 1-Acyl-sn-glycerol 3-phosphate + CoA (R00851, EC 2.3.1.15). Catalysed by glycerol-3-phosphate O-acyltransferase: FQ775_13785.
- 1-Acyl-sn-glycerol 3-phosphate => Phosphatidate. Phosphatidate + CoA <=> 1-Acyl-sn-glycerol 3-phosphate + Acyl-CoA (R02241, EC 2.3.1.51). Catalysed by 1-acyl-sn-glycerol-3-phosphate acyltransferase: FQ775_22975.
- UDP-glucose => UDP-6-sulfoquinovose. UDP-glucose + Sulfite <=> UDP-6-sulfoquinovose + H2O (R05775, EC 3.13.1.1). Catalysed by UDP-sulfoquinovose synthase: FQ775_17400.
- Glycerol => sn-Glycerol 3-phosphate. ATP + Glycerol <=> ADP + sn-Glycerol 3-phosphate (R00847, EC 2.7.1.30). Catalysed by glycerol kinase: glpK (FQ775_20240).
- Acyl phosphate + sn-Glycerol 3-phosphate => 1-Acyl-sn-glycerol 3-phosphate. Acyl phosphate + sn-Glycerol 3-phosphate <=> 1-Acyl-sn-glycerol 3-phosphate + Orthophosphate (R12241, EC 2.3.1.275). Catalysed by acyl phosphate:glycerol-3-phosphate acyltransferase: plsY (FQ775_20210).
- Glycerone => Glycerone phosphate. ATP + Glycerone <=> ADP + Glycerone phosphate (R01011, EC 2.7.1.29). Catalysed by glycerone kinase: FQ775_15095.
- D-Glyceraldehyde <=> D-Glycerate. D-Glyceraldehyde + NAD+ + H2O <=> D-Glycerate + NADH + H+ (R01752, EC 1.2.1.3). Catalysed by aldehyde dehydrogenase (NAD+): FQ775_07030, FQ775_09690, FQ775_10460, FQ775_15400.
- D-Glycerate => 2-Phospho-D-glycerate. D-Glycerate + ATP <=> 2-Phospho-D-glycerate + ADP (R08572, EC 2.7.1.165). Catalysed by glycerate 2-kinase: FQ775_08380.
- Acyl-[acyl-carrier protein] => Acyl phosphate. Acyl-[acyl-carrier protein] + Orthophosphate <=> Acyl phosphate + Acyl-carrier protein (R12240, EC 2.3.1.274). Catalysed by phosphate acyltransferase: plsX (FQ775_11265).

The pathway described above: Glycerolipid metabolism - Nitratireductor mangrovi
KEGG pathway niy00561
Class: Metabolism > Lipid metabolism
